Purine synthesis in Photobacterium phosphoreum
Subsystem of Photobacterium_phosphoreum_S39_bc34 (TheMEMOLab/SalmonMicrobialGenomeAtlas_SMGA), a genome-scale metabolic model of Photobacterium phosphoreum. It holds 15 reactions and 14 genes.

1. adenylsuccinate lyase (ADSL1r), EC 4.3.2.2
   N6-(1,2-Dicarboxyethyl)-AMP <-> AMP + Fumarate  (cytosol)
   Genes: Photobacterium_phosphoreum_S39_bc34__testmultiplegenomes.RAST.CDS.2784 or Photobacterium_phosphoreum_S39_bc34__testmultiplegenomes.RAST.CDS.2784

2. adenylosuccinate lyase (ADSL2r), EC 4.3.2.2
   (S)-2-[5-Amino-1-(5-phospho-D-ribosyl)imidazole-4-carboxamido]succinate <-> 5-Amino-1-(5-Phospho-D-ribosyl)imidazole-4-carboxamide + Fumarate  (cytosol)
   Genes: Photobacterium_phosphoreum_S39_bc34__testmultiplegenomes.RAST.CDS.2784

3. Phosphoribosylaminoimidazolecarboxamide Formyltransferase (AICART), EC 2.1.2.3
   10-Formyltetrahydrofolate + 5-Amino-1-(5-Phospho-D-ribosyl)imidazole-4-carboxamide <-> 5-Formamido-1-(5-phospho-D-ribosyl)imidazole-4-carboxamide + 5,6,7,8-Tetrahydrofolate  (cytosol)
   Genes: Photobacterium_phosphoreum_S39_bc34__testmultiplegenomes.RAST.CDS.1670

4. IMP Cyclohydrolase (IMPC), EC 2.1.2.3, 3.5.4.10
   H2O + IMP <-> 5-Formamido-1-(5-phospho-D-ribosyl)imidazole-4-carboxamide  (cytosol)
   Genes: Photobacterium_phosphoreum_S39_bc34__testmultiplegenomes.RAST.CDS.1670

5. 1-(5-Phosphoribosyl)-5-amino-4-imidazolecarboxamide:pyrophosphate phosphoribosyltransferase (AICAMPRT)
   5-Amino-4-imidazolecarboxyamide + 5-Phospho-alpha-D-ribose 1-diphosphate -> 5-Amino-1-(5-Phospho-D-ribosyl)imidazole-4-carboxamide + H+ + Diphosphate  (cytosol)
   Genes: Photobacterium_phosphoreum_S39_bc34__testmultiplegenomes.RAST.CDS.986

6. phosphoribosylaminoimidazole carboxylase (mutase rxn) (AIRC3), EC 5.4.99.18
   5-amino-1-(5-phospho-D-ribosyl)imidazole-4-carboxylate <-> 5-phosphoribosyl-5-carboxyaminoimidazole  (cytosol)
   Genes: Photobacterium_phosphoreum_S39_bc34__testmultiplegenomes.RAST.CDS.1796

7. Glutamine Phosphoribosyldiphosphate Amidotransferase (GLUPRT), EC 2.4.2.14
   L-glutamine + H2O + 5-Phospho-alpha-D-ribose 1-diphosphate -> L-glutamate + Diphosphate + 5-Phospho-beta-D-ribosylamine  (cytosol)
   Genes: Photobacterium_phosphoreum_S39_bc34__testmultiplegenomes.RAST.CDS.2656

8. phosphoribosylglycinamide synthetase (PRAGS)
   ATP + Glycine + 5-Phospho-beta-D-ribosylamine -> ADP + N1-(5-Phospho-D-ribosyl)glycinamide + H+ + phosphate  (cytosol)
   Genes: Photobacterium_phosphoreum_S39_bc34__testmultiplegenomes.RAST.CDS.1671

9. phosphoribosylglycinamide formyltransferase, irreversible (GARFTi)
   10-Formyltetrahydrofolate + N1-(5-Phospho-D-ribosyl)glycinamide -> N2-Formyl-N1-(5-phospho-D-ribosyl)glycinamide + H+ + 5,6,7,8-Tetrahydrofolate  (cytosol)
   Genes: Photobacterium_phosphoreum_S39_bc34__testmultiplegenomes.RAST.CDS.2466

10. Phosphoribosylformylglycinamidine Synthase (PRFGS), EC 6.3.5.3
   ATP + N2-Formyl-N1-(5-phospho-D-ribosyl)glycinamide + L-glutamine + H2O -> ADP + 2-(Formamido)-N1-(5-phospho-D-ribosyl)acetamidine + L-glutamate + H+ + phosphate  (cytosol)
   Genes: Photobacterium_phosphoreum_S39_bc34__testmultiplegenomes.RAST.CDS.1212 and Photobacterium_phosphoreum_S39_bc34__testmultiplegenomes.RAST.CDS.1212

11. phosphoribosylaminoimidazole synthase (PRAIS), EC 6.3.3.1
   ATP + 2-(Formamido)-N1-(5-phospho-D-ribosyl)acetamidine -> ADP + 5-amino-1-(5-phospho-D-ribosyl)imidazole + 2 H+ + phosphate  (cytosol)
   Genes: Photobacterium_phosphoreum_S39_bc34__testmultiplegenomes.RAST.CDS.2467

12. phosphoribosylaminoimidazole carboxylase (AIRC2), EC 6.3.4.18
   5-amino-1-(5-phospho-D-ribosyl)imidazole + ATP + Bicarbonate -> 5-phosphoribosyl-5-carboxyaminoimidazole + ADP + H+ + phosphate  (cytosol)
   Genes: Photobacterium_phosphoreum_S39_bc34__testmultiplegenomes.RAST.CDS.1797

13. GAR transformylase-T (GART), EC 2.1.2, 2.1.2.-
   ATP + Formate + N1-(5-Phospho-D-ribosyl)glycinamide -> ADP + N2-Formyl-N1-(5-phospho-D-ribosyl)glycinamide + H+ + phosphate  (cytosol)
   Genes: Photobacterium_phosphoreum_S39_bc34__testmultiplegenomes.RAST.CDS.293

14. Insosine Kinase (INSK), EC 2.7.1.73
   ATP + Inosine -> ADP + H+ + IMP  (cytosol)
   Genes: Photobacterium_phosphoreum_S39_bc34__testmultiplegenomes.RAST.CDS.977 or Photobacterium_phosphoreum_S39_bc34__testmultiplegenomes.RAST.CDS.463

15. phosphoribosylaminoimidazolesuccinocarboxamide synthase (PRASCSi), EC 6.3.2.6
   5-amino-1-(5-phospho-D-ribosyl)imidazole-4-carboxylate + L-aspartate + ATP -> (S)-2-[5-Amino-1-(5-phospho-D-ribosyl)imidazole-4-carboxamido]succinate + ADP + H+ + phosphate  (cytosol)
   Genes: Photobacterium_phosphoreum_S39_bc34__testmultiplegenomes.RAST.CDS.3019